Dimethylallyl diphosphate biosynthesis in Hoylesella loescheii DSM 19665 = JCM 12249 = ATCC 15930

Class: Isoprenoid biosynthesis. Proteins placed by automatic annotation (unreviewed entries).

Sub-pathway: dimethylallyl diphosphate from (2E)-4-hydroxy-3-methylbutenyl diphosphate
Step 1 of 1: 4-hydroxy-3-methylbut-2-enyl diphosphate reductase (EC 1.17.7.4). Genes: ispH (HMPREF1991_02107, A0A069QGM0)
  dimethylallyl diphosphate + 2 oxidized [2Fe-2S]-[ferredoxin] + H2O = (2E)-4-hydroxy-3-methylbut-2-enyl diphosphate + 2 reduced [2Fe-2S]-[ferredoxin] + 2 H(+) [RHEA:24825]
  isopentenyl diphosphate + 2 oxidized [2Fe-2S]-[ferredoxin] + H2O = (2E)-4-hydroxy-3-methylbut-2-enyl diphosphate + 2 reduced [2Fe-2S]-[ferredoxin] + 2 H(+) [RHEA:24488]
